Organism: Streptomyces chartreusis NRRL 3882. Proteins placed by automatic annotation (unreviewed entries).

Sub-pathway: (S)-allantoin from urate
Step 1 of 3: factor independent urate hydroxylase (EC 1.7.3.3). Genes: uox (SCNRRL3882_1554, A0A2N9B407)
  urate + O2 + H2O = 5-hydroxyisourate + H2O2 [RHEA:21368]

Pathway: urate degradation (purine metabolism) in Streptomyces chartreusis NRRL 3882.
